Clusters of the STRING functional association network
Organism: Staphylococcus haemolyticus

Ribosome: rplI, rpsJ, rplC, rplW, rplB, rpsS, rplV, rpsC, rplP, rpmC, rpsQ, rplN, rplX, rplE, rpsN_1, rpsH, rplF, rplR, rpsE, rpmD, rplO, rpmJ, rpsM, rpsK, rplQ, rplM, rpsI, rpmE2, rpsD, rpmI, rplT, rplU, rpsT, rpsU, rpmG_1, efp, rpsN_2, rpmG_2, rpsO, tsf, rpsB, rplS, rpsP, rpmB, rpmF, tuf, fus, rpsG, rpsL, rplL, rplJ, rplA, rplK, rplY, rpsR, rpsF
Pyruvate metabolism, and 2-Oxocarboxylic acid metabolism: gbsA_1, acsA2, mqo2, AKC75242.1, alsS, budA1, AKC75274.1, cidC, ldh, AKC75319.1, gbsA_3, AKC75380.1, AKC75455.1, mqo1, aldA, ilvA_1, leuD, leuC, leuB, leuA, ilvC, AKC75733.1, ilvB, ilvD, AKC75752.1, AKC75772.1, aldH, fumC, pckA, acsA, ackA, maeB, citZ, citC, AKC76248.1, citB, porB, porA, sucD, sucC, sdhB, sdhA, sdhC, pycA_1, gudB, AKC77010.1, eutD, ilvE, gltB
Mixed, incl. Citrate cycle (TCA cycle), and beta-Alanine metabolism: gbsA_1, acsA2, mqo2, AKC75242.1, cidC, AKC75455.1, mqo1, aldA, AKC75752.1, aldH, fumC, pckA, acsA, ackA, maeB, citZ, citC, AKC76248.1, citB, sucD, sucC, sdhB, sdhA, sdhC, pycA_1, gudB, AKC77010.1, eutD, gltB
Tricarboxylic acid cycle, and Aminoacid dehydrogenase-like, N-terminal domain superfamily: mqo2, mqo1, AKC75752.1, fumC, pckA, maeB, citZ, citC, citB, sucD, sucC, sdhB, sdhA, sdhC, pycA_1, gudB, gltB
Oxidoreductase activity, acting on the CH-NH2 group of donors, NAD or NADP as acceptor, and HMGL-like: AKC75752.1, pckA, pycA_1, gudB, gltB
CoA-ligase, and Alpha-helical ferredoxin: sucD, sucC, sdhB, sdhA, sdhC
Ribosome: rplI, rpsJ, rplC, rplW, rplB, rpsS, rplV, rpsC, rplP, rpmC, rpsQ, rplN, rplX, rplE, rpsN_1, rpsH, rplF, rplR, rpsE, rpmD, rplO, rpmJ, rpsM, rpsK, rplQ, rplM, rpsI, rpmE2, rpsD, rpmI, rplT, rplU, rpsT, rpmG_1, rpsN_2, rpsO, rpsB, rplS, rpsP, rpmB, rpmF, fus, rpsG, rpsL, rplL, rplJ, rplA, rplK, rplY, rpsR, rpsF
Mixed, incl. Chloroalkane and chloroalkene degradation, and acetyl-CoA biosynthetic process: acsA2, cidC, AKC75455.1, aldA, aldH, acsA, ackA, AKC76248.1, AKC77010.1, eutD
Ribosome: rpsJ, rplC, rplW, rplB, rpsS, rplV, rpsC, rplP, rpmC, rpsQ, rplN, rplX, rplE, rpsN_1, rpsH, rplF, rplR, rpsE, rpmD, rplO, rpmJ, rpsM, rpsK, rplQ, rplM, rpsI, rpmE2, rpsD, rpmI, rplT, rplU, rpsT, rpmG_1, rpsN_2, rpsO, rpsB, rplS, rpsP, rpmB, rpmF, rpsG, rpsL, rplY, rpsR, rpsF
Chloroalkane and chloroalkene degradation, and AMP-binding, conserved site: acsA2, aldA, aldH, acsA, AKC77010.1
Ribosome: rpsJ, rpsS, rpsQ, rplN, rpsN_1, rpsE, rplO, rpmJ, rpsM, rpsK, rplQ, rplM, rpsI, rpmE2, rpsD, rpmI, rplT, rplU, rpsT, rpmG_1, rpsN_2, rpsO, rpsB, rplS, rpsP, rpmB, rpmF, rpsG, rpsL, rpsR, rpsF
Valine, leucine and isoleucine biosynthesis, and Lactate dehydrogenase activity: AKC75274.1, ldh, AKC75319.1, gbsA_3, ilvA_1, leuD, leuC, leuB, leuA, ilvC, AKC75733.1, ilvB, ilvD, AKC75772.1, porB, porA, ilvE
Ribosome: rpsJ, rpsS, rpsQ, rpsN_1, rpsE, rpsM, rpsK, rpsI, rpsD, rpsT, rpsN_2, rpsO, rpsB, rpsP, rpsG, rpsL, rpsR, rpsF
Valine metabolic process, and HMGL-like: ilvA_1, leuA, ilvC, AKC75733.1, ilvB, ilvD
Mixed, incl. Small ribosomal subunit, and Ribosomal protein S14: rpsJ, rpsN_1, rpsK, rpsD, rpsO, rpsB, rpsP, rpsL, rpsR, rpsF
Lactate dehydrogenase activity, and Dicarboxylic acid catabolic process: AKC75274.1, ldh, AKC75319.1, gbsA_3, porB, porA
Pentose phosphate pathway, and Glycolysis: manB, fdaB, galU, gpm, rpiA, fbaA, AKC75786.1, tal, pfkA, pykA, gapB, gnd, zwf, nudF, tktA, rpe, pgi, eno, pgm, tpi, pgk, gap, AKC77066.1, hxlA, pdxT, pdxS, prs, AKC77221.1
Pentose phosphate pathway, and Glycolysis: fdaB, gpm, rpiA, fbaA, AKC75786.1, tal, pfkA, pykA, gapB, gnd, zwf, tktA, rpe, pgi, eno, pgm, tpi, pgk, gap, AKC77066.1, hxlA, AKC77221.1
Glycolysis, and NADPH regeneration: fdaB, gpm, fbaA, AKC75786.1, tal, pfkA, pykA, gapB, gnd, zwf, pgi, eno, pgm, tpi, pgk, gap, AKC77221.1
Glycolysis, and Glyceraldehyde-3-phosphate dehydrogenase, type I: fdaB, fbaA, tal, pfkA, pykA, gapB, pgi, eno, pgm, tpi, pgk, gap
Glycolytic process, and Pentose shunt: fdaB, fbaA, tal, pfkA, pykA, gapB, pgi
Glycolysis: eno, pgm, tpi, pgk, gap
NADPH regeneration, and Formaldehyde metabolic process: rpiA, tktA, rpe, AKC77066.1, hxlA
Amine-lyase activity, and Enterobacterial common antigen metabolic process: manB, galU, nudF, pdxT, pdxS, prs
Mixed, incl. Glycine, serine and threonine metabolism, and Oxidoreductase activity, acting on the aldehyde or oxo group of donors, disulfide as acceptor: pdhD_2, acoA_1, bfmBAB_1, bfmB_1, pdhD_3, lplA1, AKC75066.1, AKC75068.1, AKC75069.1, AKC75070.1, AKC75071.1, AKC75612.1, glyA, gcvT, gcvPA, gcvPB, lipM, lpdA, acoA_2, bfmBAB_2, bfmB_2, kgd, odhB, gLY1, pdhD_4, pdhC, pdhB, pdhA, AKC76650.1, lipA, gcvH, lplA2, kbl
Glycine, serine and threonine metabolism, and Oxidoreductase activity, acting on the aldehyde or oxo group of donors, disulfide as acceptor: pdhD_2, acoA_1, bfmBAB_1, bfmB_1, pdhD_3, AKC75069.1, glyA, gcvT, gcvPA, gcvPB, lpdA, acoA_2, bfmBAB_2, bfmB_2, kgd, odhB, gLY1, pdhD_4, pdhC, pdhB, pdhA, gcvH, kbl
Citrate cycle (TCA cycle), and Branched-chain amino acid catabolic process: pdhD_2, bfmB_1, pdhD_3, lpdA, acoA_2, bfmBAB_2, bfmB_2, kgd, odhB, pdhD_4, pdhC, pdhB, pdhA
Pyruvate dehydrogenase activity, and e3 binding domain: pdhD_2, bfmB_1, pdhD_4, pdhC, pdhB, pdhA
Glycine catabolic process: glyA, gcvT, gcvPA, gcvPB, gcvH
Lipoic acid metabolism, and Luciferase family oxidoreductase, group 1: lplA1, AKC75066.1, AKC75068.1, AKC75070.1, AKC75071.1, AKC75612.1, lipM, AKC76650.1, lipA, lplA2
Lipoic acid metabolism: AKC75612.1, lipM, AKC76650.1, lipA, lplA2
Mixed, incl. Macro domain-like, and Protein deacylation: lplA1, AKC75066.1, AKC75068.1, AKC75070.1, AKC75071.1
Fatty acid metabolism, and Lipid biosynthesis: mvaS, paaJ, fabZ, acpS, plsC, accD, accA, accB_1, accC_1, accB_2, accC_2, plsY, AKC76427.1, acpP, fabG_3, fabD, plsX, fapR, fabI_1, fabB, fabH, vraB
Fatty acid synthase activity, and Phospholipid metabolism: fabZ, plsC, plsY, AKC76427.1, fabG_3, fabD, plsX, fapR, fabI_1, fabB, fabH
Fatty acid synthase activity: fabZ, fabG_3, fabD, fabB, fabH
CoA carboxylase activity: accD, accA, accB_1, accC_1, accB_2, accC_2
Mixed, incl. Small ribosomal subunit, and Ribosomal protein S14: rpsS, rpsQ, rpsE, rpsM, rpsI, rpsN_2, rpsG
Arginine metabolic process, and Proline metabolic process: argF, arcC1, bioB, AKC75154.1, argR, arcA, arcD, AKC75165.1, rocA, AKC75792.1, putA, proC, argG, argH, rocD, AKC77090.1
Arginine metabolic process, and C4-dicarboxylate anaerobic carrier-like: argF, arcC1, AKC75154.1, argR, arcA, arcD, AKC75165.1, AKC75792.1, argG, argH
Arginine catabolic process, and Aspartate/ornithine carbamoyltransferase: argF, arcC1, arcA, arcD, AKC75165.1
